Photosynthesis > photophosphorylation > chlororespiration > NADH dehydrogenase-like (NDH) complex > subcomplex B > component PnsB2/NDF2
Carica papaya, MapMan bin assignment (PLAZA 5.0)

Identifier: 1.1.8.1.3.2
Parent bin: Photosynthesis > photophosphorylation > chlororespiration > NADH dehydrogenase-like (NDH) complex > subcomplex B

Genes assigned to this bin (1):
- Cpa.g.sc51.109
